Organism: Cenchrus purpureus
Source: MapMan bin assignment (PLAZA 5.0)

Component (7):
GWHGAORA053740, GWHGAORA053710, GWHGAORA019838, GWHGAORA050697, GWHGAORA019867, GWHGAORA050718, GWHGAORA017457

Component (6):
GWHGAORA004206, GWHGAORA030601, GWHGAORA030610, GWHGAORA039150, GWHGAORA045790, GWHGAORA045802

Component (5):
GWHGAORA015599, GWHGAORA029344, GWHGAORA029464, GWHGAORA057135, GWHGAORA058578

Component (2):
GWHGAORA019286, GWHGAORA051355

Component (3):
GWHGAORA017304, GWHGAORA053563, GWHGAORA053585

Component (5):
GWHGAORA007638, GWHGAORA012086, GWHGAORA012105, GWHGAORA037065, GWHGAORA048191

Component (6):
GWHGAORA007563, GWHGAORA028326, GWHGAORA052785, GWHGAORA028358, GWHGAORA007575, GWHGAORA048245

MapMan bin: Protein homeostasis > ubiquitin-proteasome system > 26S proteasome > 20S core particle > beta-type components
Identifier: 19.2.5.1.2
Parent bin: Protein homeostasis > ubiquitin-proteasome system > 26S proteasome > 20S core particle
Child terms with annotated genes: Protein homeostasis > ubiquitin-proteasome system > 26S proteasome > 20S core particle > beta-type components > component beta type-1 (7); Protein homeostasis > ubiquitin-proteasome system > 26S proteasome > 20S core particle > beta-type components > component beta type-2 (6); Protein homeostasis > ubiquitin-proteasome system > 26S proteasome > 20S core particle > beta-type components > component beta type-3 (5); Protein homeostasis > ubiquitin-proteasome system > 26S proteasome > 20S core particle > beta-type components > component beta type-4 (2); Protein homeostasis > ubiquitin-proteasome system > 26S proteasome > 20S core particle > beta-type components > component beta type-5 (3); Protein homeostasis > ubiquitin-proteasome system > 26S proteasome > 20S core particle > beta-type components > component beta type-6 (5); Protein homeostasis > ubiquitin-proteasome system > 26S proteasome > 20S core particle > beta-type components > component beta type-7 (6)
